Organism: Turneriella parva DSM 21527. Proteins placed by automatic annotation (unreviewed entries).

Sub-pathway: 5-aminolevulinate from L-glutamyl-tRNA(Glu)
Step 1 of 2: glutamyl-tRNA reductase (EC 1.2.1.70). Genes: hemA (Turpa_4125, I4BBV1)
  (S)-4-amino-5-oxopentanoate + tRNA(Glu) + NADP(+) = L-glutamyl-tRNA(Glu) + NADPH + H(+) [RHEA:12344]
Step 2 of 2: glutamate-1-semialdehyde 2,1-aminomutase (EC 5.4.3.8). Genes: hemL (Turpa_4127, I4BBV3)
  (S)-4-amino-5-oxopentanoate = 5-aminolevulinate [RHEA:14265]

Sub-pathway: coproporphyrinogen-III from 5-aminolevulinate
Step 1 of 4: porphobilinogen synthase (EC 4.2.1.24). Genes: Turpa_2742 (I4B7X4)
  2 5-aminolevulinate = porphobilinogen + 2 H2O + H(+) [RHEA:24064]
Step 4 of 4: uroporphyrinogen decarboxylase (EC 4.1.1.37). Genes: hemE (Turpa_4130, I4BBV6)
  uroporphyrinogen III + 4 H(+) = coproporphyrinogen III + 4 CO2 [RHEA:19865]

Sub-pathway: protoporphyrinogen-IX from coproporphyrinogen-III (AdoMet route)
Step 1 of 1: coproporphyrinogen dehydrogenase (EC 1.3.98.3). Genes: Turpa_4021 (I4BBJ8)
  coproporphyrinogen III + 2 S-adenosyl-L-methionine = protoporphyrinogen IX + 2 5'-deoxyadenosine + 2 L-methionine + 2 CO2 [RHEA:15425]

Pathway: protoporphyrin-IX biosynthesis (porphyrin-containing compound metabolism) in Turneriella parva DSM 21527.
